Organism: Sphingorhabdus rigui. Proteins placed by automatic annotation (unreviewed entries).

Sub-pathway: succinyl-CoA from propanoyl-CoA
Step 1 of 3: propionyl-CoA carboxylase (EC 6.4.1.3). Genes: GGR91_001049 (A0A840B0T6)
  propanoyl-CoA + hydrogencarbonate + ATP = (S)-methylmalonyl-CoA + ADP + phosphate + H(+) [RHEA:23720]

Pathway: propanoyl-CoA degradation (metabolic intermediate metabolism) in Sphingorhabdus rigui.
